EMBL GEMs Thalassomonas actiniarum A5K 106: Exchange and demand reactions
Organism: Thalassomonas actiniarum A5K 106
148 reactions.

Boundary reactions, extracellular space, both ways: D-Glucose; H2O; 2-Dehydro-D-gluconate; H+; Bicarbonate; 2-Phosphoglycolate; 3,4-Dihydroxybenzoate; L-Leucine; 3-Methylbutanoic acid; 4-Hydroxybenzaldehyde; L-Alanine; Chloride; 5-Methylthio-D-ribose; Dextrin; Starch; L-Arabinose; 4-Aminobutanoate; Acetaldehyde; Acetate; Choline; Phosphate; Adenosine; Ammonium; Adenine; Agmatine; L-Malate; D-Alanyl-D-alanine; L-Asparagine; L-Cysteine; D-Alanine; L-Glutamine; Glycine; L-Serine; L-Threonine; D Arabinose; Fe3+; L-Lysine; L-Aspartate; Potassium; L-Proline; Methanol; Butyrate (n-C4:0); Benzaldehyde; Benzoate; Calcium; Choline sulfate; Citrate; Magnesium; Mn2+; Co2+; Zinc; Succinate; Formate; Cold adapted KDO(2)-lipid (A); CO2; Cu2+; Cu+; O2; L-Glutamate; Cytidine; Deoxyadenosine; Decanoate (n-C10:0); Deoxycytidine; Dodecanoate (n-C12:0); 2-3-dihydroxybenzoylserine trimer-Fe-III; D-Serine; Deoxyuridine; Hexadecanoate (n-C16:0); Hexadecenoate (n-C16:1); Octadecanoate (n-C18:0); Octadecenoate (n-C18:1); Tetradecanoate (n-C14:0); Ethanolamine; Ethanol; H2; Fe2+; Enterochelin; Fe-enterobactin; D-Fructose; D-Galactose; Galactomannan(n=4 repeat units mannose, alpha-1,4 man); Galactomannan (n=600 repeat units mannose, alpha-1,4 man); Galactomannan(n=6 repeat units mannose, alpha-1,4 man); Reduced glutathione; D-Glucarate; D-Glucuronate; Glycine betaine; Glycerol; Oxidized glutathione; Hydrogen peroxide; Guanine; Hydrogen sulfide; 4-Hydroxyphenylacetate; Hypoxanthine; Taurine; Isobutyrate; L-Isoleucine; KDO(2)-lipid IV(A); Lactose; L-alanine-D-glutamate; KDO(2)-lipid (A); L-Lactate; Laminaribiose; Laminarin (n=30 repeat units, beta -1,3 glc); Maltoheptaose; Molybdate; Undecaprenyl diphosphate; Nitrous oxide; NMN; Nitrite; N Ribosylnicotinamide C11H15N2O5; Nitrate; Nitric oxide; Uridine; Undecaprenyl diphosphate galactose-rhamnose-mannose-abequose-acetyl; Octanoate (n-C8:0); Phenylacetic acid; Propionate (n-C3:0); 1-Propanol; L-Prolinylglycine; Pyruvate; Sulfate; L-Valine; Raffinose; Spermidine; Salmochelin-S4-Fe-III; Salmochelin-S4; D-Sorbitol; Sulfur; Sucrose; Thymidine; Trimethylamine; Trimethylamine N-oxide; Toluene; Trehalose; Tetradecenoate (n-C14:1); Undecaprenyl phosphate; Uracil; Xylan (12 backbone units, 3 glcur side chain); Xylan (4 backbone units, 1 glcur side chain); Xylan (8 backbone units, 2 glcur side chain).

Boundary reactions, cytosol, leaves the system: 2-Octaprenyl-6-hydroxyphenol; 4-Hydroxy-benzyl alcohol; 5'-deoxyribose; Bis-molybdopterin guanine dinucleotide; Heme O; Lipoate (protein bound); Siroheme.